Organism: Glycomyces paridis. Proteins placed by automatic annotation (unreviewed entries).

Sub-pathway: S-adenosyl-L-methionine from L-methionine
Step 1 of 1: methionine adenosyltransferase (EC 2.5.1.6). Genes: metK (E9998_05065, A0A4S8PR73)
  L-methionine + ATP + H2O = S-adenosyl-L-methionine + phosphate + diphosphate [RHEA:21080]

Pathway: S-adenosyl-L-methionine biosynthesis (amino-acid biosynthesis) in Glycomyces paridis.
